Ligases: forming carbon-carbon bonds (EC 6.4) in the metabolic network bigg_Recon3D of Homo sapiens (Human)

- Pyruvate carboxylase (PCm): hydrogencarbonate + ATP + pyruvate => ADP + H(+) + oxaloacetate + phosphate [mitochondrion]. Genes: PC. EC 6.4.1.1
- Acetyl-CoA carboxylase (ACCOAC): hydrogencarbonate + acetyl-CoA + ATP => malonyl-CoA + ADP + H(+) + phosphate [cytoplasm]. Genes: ACACA or (ACACA and ACACB). EC 6.4.1.2
- Acetyl Coa carboxylase mitochondrial (ACCOACrm): hydrogencarbonate + acetyl-CoA + ATP => malonyl-CoA + ADP + H(+) + phosphate [mitochondrion]. Genes: ACACB. EC 6.4.1.2
- Methylcrotonoyl-CoA carboxylase, mitochondrial (MCCCrm): hydrogencarbonate + 3-methylbut-2-enoyl-CoA + ATP => ADP + 3-methyl-(2E)-glutaconyl-CoA + H(+) + phosphate [mitochondrion]. Genes: MCCC1 and MCCC2. EC 6.4.1.4
